Organism: Miscanthus sinensis
Source: MapMan bin assignment (PLAZA 5.0)

Genes assigned to this bin (2):
- Misin05G252900
- Misin06G233800

MapMan bin: Lipid metabolism > lipid A biosynthesis > UDP-N-acetylglucosamine O-acyltransferase (LpxA)
Identifier: 5.6.1
Parent bin: Lipid metabolism > lipid A biosynthesis
